Organism: Myotis myotis. Proteins placed by automatic annotation (unreviewed entries).

Sub-pathway: AMP from IMP
Step 1 of 2: adenylosuccinate synthase (EC 6.3.4.4). Genes: ADSSL1 (mMyoMyo1_000411, A0A7J7R1Q1), mMyoMyo1_000410 (A0A7J7RTX0), ADSS (mMyoMyo1_000410, A0A7J7RTY6)
  IMP + L-aspartate + GTP = N(6)-(1,2-dicarboxyethyl)-AMP + GDP + phosphate + 2 H(+) [RHEA:15753]
Step 2 of 2: adenylosuccinate lyase (EC 4.3.2.2). Genes: mMyoMyo1_000409 (A0A7J7YZR9)
  (2S)-2-[5-amino-1-(5-phospho-beta-D-ribosyl)imidazole-4-carboxamido]succinate = 5-amino-1-(5-phospho-beta-D-ribosyl)imidazole-4-carboxamide + fumarate [RHEA:23920]
  N(6)-(1,2-dicarboxyethyl)-AMP = fumarate + AMP [RHEA:16853]

Pathway: AMP biosynthesis via de novo pathway (purine metabolism) in Myotis myotis.
